One subsystem of 1796606.3 (emmamglass/ProbioticsAndWomensHealth), a genome-scale metabolic model of Cupriavidus nantongensis: 33 reactions and 73 genes.
The model file names no subsystems; reactions are grouped by the subsystem or pathway that their identifiers have in BiGG, VMH, KEGG or MetaCyc, so a group may be only a fragment of its pathway.
Identifiers like cti:RALTA_B1945 are KEGG genes, often of other species, which seem to stand in for this genome's matching genes.

1. 4-Hydroxy-4-Methyl-2-Oxoglutarate Pyruvate-Lyase (Pyruvate-Forming), EC 4.1.3.17
   Parapyruvate <-> 2 Pyruvate  (cytosol)
   Genes: cti:RALTA_B1945 or mhw:ACT01_01735 or stre:GZL_00903 or psee:FRP1_04510

2. 4-Carboxy-4-Hydroxy-2-Oxoadipate Oxaloacetate-Lyase (Pyruvate-Forming), EC 4.1.3.17
   4-Carboxy-4-hydroxy-2-oxoadipate <-> Pyruvate + Oxaloacetate  (cytosol)
   Genes: cti:RALTA_B1945 or mhw:ACT01_01735 or stre:GZL_00903 or psee:FRP1_04510

3. 3-hydroxypimeloyl-CoA:NAD+ oxidoreductase, EC 1.1.1.259
   3-Hydroxypimelyl-CoA + NAD <-> 3-Ketopimelyl-CoA + NADH + H+  (cytosol)
   Genes: rme:Rmet_5110 or fpt:BZ13_767 or reh:H16_A0461 or cpau:EHF44_27625 or azl:AZL_a10860 or cbw:RR42_s3042 or cti:RALTA_A1467

4. dicarboxylate 3oxoacyl-coa thiolase (c7:0), EC 2.3.1.-
   CoA + 3-Ketopimelyl-CoA <-> Glutaryl-CoA + Acetyl-CoA  (cytosol)
   Genes: hyr:BSY239_2778 or cti:RALTA_A1580 or cti:RALTA_B0208 or rpj:N234_02240

5. 2,3-dihydroxybenzenesulfonate 2,3-dioxygenase, EC 1.13.11.2
   3-Sulfocatechol + H2O + O2 -> 2-Hydroxymuconate + 2 H+ + Sulfite  (cytosol)
   Genes: cnc:CNE_2c04920 or tro:trd_A0935 or fre:Franean1_5788

6. 4-oxalocrotonate tautomerase, EC 5.3.2.-, 5.3.2.6
   2-Hydroxymuconate <-> 4-Oxalocrotonate  (cytosol)
   Genes: cti:RALTA_A2657 or rpj:N234_08160 or cuh:BJN34_14875

7. 4-Oxalocrotonate carboxy-lyase, EC 4.1.1.77
   4-Oxalocrotonate + H+ -> CO2 + Oxopent-4-enoate  (cytosol)
   Genes: reh:H16_B0549

8. 2-Hydroxymuconate semialdehyde:NAD+ 6-oxidoreductase, EC 1.2.1.32, 1.2.1.85
   H2O + NAD + 2-Hydroxymuconic semialdehyde <-> 2-Hydroxymuconate + NADH + 2 H+  (cytosol)
   Genes: reh:H16_B0547

9. 2-Carboxy-2,5-dihydro-5-oxofuran-2-acetate lyase (decyclizing), EC 5.5.1.2
   4-Carboxymuconolactone -> H+ + 3-Carboxy-cis,cis-muconate  (cytosol)
   Genes: reu:Reut_B5023

10. rxn03896, EC 6.2.1.-
   Hexahydrobenzoic acid + ATP + CoA -> Cyclohexane-1-carboxyl-CoA + PPi + AMP + H+  (cytosol)
   Genes: ecog:FIV45_10410 or cti:RALTA_B1486

11. 2,3-Dihydroxybenzoate carboxy-lyase, EC 4.1.1.46
   2,3-Dihydroxybenzoate + H+ -> CO2 + Catechol  (cytosol)
   Genes: rpb:RPB_3105

12. Catechol:oxygen 1,2-oxidoreductase(decyclizing), EC 1.13.11.1
   Catechol + O2 -> cis,cis-Muconate + 2 H+  (cytosol)
   Genes: cox:E0W60_19730 or rme:Rmet_5062 or cti:RALTA_B2197

13. Catechol:oxygen 2,3-oxidoreductase(decyclizing), EC 1.13.11.2
   O2 + Catechol -> 2-Hydroxymuconic semialdehyde + H+  (cytosol)
   Genes: cnc:CNE_2c04920 or tro:trd_A0935 or fre:Franean1_5788

14. 2-Hydroxymuconate-Semialdehyde Formylhydrolase, EC 3.7.1.9
   H2O + 2-Hydroxymuconic semialdehyde -> Formate + H+ + Oxopent-4-enoate  (cytosol)
   Genes: pat:Patl_0074

15. benzoate 1,2-dioxygenase, EC 1.14.12.10
   NADH + O2 + H+ + Benzoate -> cis-1,2-dihydroxybenzoate + NAD  (cytosol)
   Genes: acom:CEW83_03675 or hoh:Hoch_5279

16. rxn03898, EC 1.14.12.10
   NADPH + O2 + H+ + Benzoate -> NADP + cis-1,2-dihydroxybenzoate  (cytosol)
   Genes: acom:CEW83_03675 or hoh:Hoch_5279

17. 4-Hydroxybenzoate,Nadph:Oxygen Oxidoreductase (3-Hydroxylating), EC 1.14.13.2, 1.14.13.33
   NADPH + O2 + H+ + 4-Hydroxybenzoate -> H2O + NADP + Protocatechuate  (cytosol)
   Genes: cox:E0W60_04915

18. Protocatechuate:oxygen 3,4-oxidoreductase (decyclizing), EC 1.13.11.3
   O2 + Protocatechuate -> 3-Carboxy-cis,cis-muconate + 2 H+  (cytosol)
   Genes: ccup:BKK81_28400 or rta:Rta_12030 or reu:Reut_B5024

19. Benzoate:CoA ligase (AMP-forming), EC 6.2.1.25
   ATP + CoA + Benzoate -> PPi + AMP + H+ + Benzoyl-CoA  (cytosol)
   Genes: cti:RALTA_B1617 or cti:RALTA_A1325

20. rxn03864, EC 1.1.1.-
   2-Hydroxycyclohexane-1-carboxyl-CoA + NAD -> 2-Oxocyclohexane-1-carbonyl-CoA + NADH + H+  (cytosol)
   Genes: psee:FRP1_16425 or cox:E0W60_02415 or ptx:ABW99_11415

21. rxn03871, EC 3.1.2.-
   2-Oxocyclohexane-1-carbonyl-CoA + H2O <-> Pimeloyl-CoA + H+  (cytosol)
   Genes: cti:RALTA_B1488

22. pimeloyl-CoA:NAD+ oxidoreductase, EC 1.3.1.62
   NAD + Pimeloyl-CoA <-> 6-Carboxyhex-2-enoyl-CoA + NADH + H+  (cytosol)
   Genes: rme:Rmet_5530

23. (S)-3-Hydroxybutanoyl-CoA:NADP+ oxidoreductase, EC 1.1.1.157
   NADPH + H+ + Acetoacetyl-CoA <-> NADP + (S)-3-Hydroxybutyryl-CoA  (cytosol)
   Genes: cti:RALTA_A1087 or cti:RALTA_A0220 or cti:RALTA_B1463

24. 4-Carboxymuconolactone carboxy-lyase, EC 4.1.1.44
   H+ + 4-Carboxymuconolactone -> CO2 + 3-oxoadipate-enol-lactone  (cytosol)
   Genes: dts:BI380_07830 or chq:AQ619_11155 or reu:Reut_B5022 or rhy:RD110_24780

25. 4-Carboxymethylbut-3-en-4-olide enol-lactonohydrolase, EC 3.1.1.24
   3-oxoadipate-enol-lactone + H2O <-> H+ + 3-Oxoadipate  (cytosol)
   Genes: cti:RALTA_A0090 or cti:RALTA_B1422 or noa:BKM31_01720 or cuh:BJN34_15130 or cuh:BJN34_36405 or cdn:BN940_01306 or reu:Reut_B5022 or cuh:BJN34_36105 or salu:DC74_189

26. 3-oxoadipate:NADP+ oxidoreductase, EC 1.3.1.32
   3-Oxoadipate + NADP <-> Maleylacetate + NADPH + H+  (cytosol)
   Genes: cox:E0W60_29375 or cti:RALTA_A0418 or rme:Rmet_5063 or abq:ABAZ39_29015

27. 3-oxoadipate:NAD+ oxidoreductase, EC 1.3.1.32
   3-Oxoadipate + NAD <-> Maleylacetate + NADH + H+  (cytosol)
   Genes: cox:E0W60_29375 or cti:RALTA_A0418 or rme:Rmet_5063 or abq:ABAZ39_29015

28. Succinyl-CoA:3-oxoadipate CoA-transferase, EC 2.8.3.6
   Succinyl-CoA + 3-Oxoadipate <-> Succinate + 3-Oxoadipyl-CoA  (cytosol)
   Genes: vei:Veis_4026 or cti:RALTA_B0207 or axy:AXYL_05407 or rpj:N234_21855

29. Benzene-1,2,4-triol:oxygen 1,2-oxidoreductase (decyclizing), EC 1.13.11.37
   O2 + Hydroxyquinol -> 3-Hydroxy-cis,cis-muconate + 2 H+  (cytosol)
   Genes: cox:E0W60_29385

30. 2-Pyrone-4,6-dicarboxylate lactonohydrolase, EC 3.1.1.57
   H2O + 2-Pyrone-4,6-dicarboxylate <-> H+ + 4-Carboxy-2-hydroxyhexa-2,4-dienedioate  (cytosol)
   Genes: bfz:BAU07_04035 or boh:AKI39_22565

31. 3-hydroxybenzoate,NADH:oxygen oxidoreductase (6-hydroxylating), EC 1.14.13.24
   NADH + O2 + H+ + 3-Hydroxybenzoate -> H2O + NAD + Gentisate  (cytosol)
   Genes: cox:E0W60_09680

32. 2,3-Dihydroxybenzoate:oxygen 3,4-oxidoreductase (decyclizing), EC 1.13.11.14
   O2 + 2,3-Dihydroxybenzoate -> 3-Carboxy-2-hydroxymuconate semialdehyde + H+  (cytosol)
   Genes: nre:BES08_18560

33. (S)-5-oxo-2,5-dihydrofuran-2-acetate delta3-delat2-isomerase, EC 5.3.3.4
   (+)-Muconolactone -> 3-oxoadipate-enol-lactone  (cytosol)
   Genes: cuh:BJN34_29745

Subsystem: Benzoate degradation